# Nicotinate and nicotinamide metabolism - Terrisporobacter glycolicus
KEGG pathway tgc00760
Organism: Terrisporobacter glycolicus (Prokaryotes > Bacteria > Clostridia > Terrisporobacter)
Projected from a reference pathway through KEGG orthologs, so not all of it need apply to this organism.
Only part of this genome's gene assignments is listed here.
Class: Metabolism > Metabolism of cofactors and vitamins

## NAD biosynthesis, aspartate => quinolinate => NAD (module M00115, complete in this genome)
(1) L-Aspartate => Iminoaspartate. L-Aspartate + Oxygen <=> Iminoaspartate + Hydrogen peroxide (R00481, EC 1.4.3.16). Catalysed by L-aspartate oxidase: L0P85_02280.
(2) Iminoaspartate => Quinolinate. Quinolinate + 2 H2O + Orthophosphate <=> Iminoaspartate + Glycerone phosphate (R04292, EC 2.5.1.72). Catalysed by quinolinate synthase: nadA (L0P85_02285).
(3) Quinolinate => Nicotinate D-ribonucleotide. Nicotinate D-ribonucleotide + Diphosphate + CO2 <=> Quinolinate + 5-Phospho-alpha-D-ribose 1-diphosphate (R03348, EC 2.4.2.19). Catalysed by nicotinate-nucleotide pyrophosphorylase (carboxylating): nadC (L0P85_02275).
(4) Nicotinate D-ribonucleotide <=> Deamino-NAD+. ATP + Nicotinate D-ribonucleotide <=> Diphosphate + Deamino-NAD+ (R03005, EC 2.7.7.18). Catalysed by nicotinate-nucleotide adenylyltransferase: nadD (L0P85_14740).
(5) Deamino-NAD+ => NAD+. ATP + Deamino-NAD+ + Ammonia <=> AMP + Diphosphate + NAD+ (R00189, EC 6.3.1.5). Catalysed by NAD+ synthase: nadE (L0P85_16630).

## Further reactions
* Nicotinate D-ribonucleotide <=> Nicotinate. Nicotinate D-ribonucleotide + Diphosphate + ADP + Orthophosphate <=> Nicotinate + 5-Phospho-alpha-D-ribose 1-diphosphate + ATP + H2O + H+ (R01724, EC 6.3.4.21). Catalysed by nicotinate phosphoribosyltransferase: L0P85_00045.
* Nicotinate D-ribonucleotide => Nicotinate D-ribonucleoside. Nicotinate D-ribonucleotide + H2O <=> Nicotinate D-ribonucleoside + Orthophosphate (R03346, EC 3.1.3.5). Catalysed by 5'/3'-nucleotidase: surE (L0P85_05410).
* Nicotinate D-ribonucleoside <=> Nicotinate. Nicotinate D-ribonucleoside + Orthophosphate <=> Nicotinate + alpha-D-Ribose 1-phosphate + H+ (R02295, EC 2.4.2.1). Catalysed by purine-nucleoside phosphorylase: L0P85_05020; purine-nucleoside phosphorylase: deoD (L0P85_09670).
* Nicotinamide D-ribonucleotide <=> NAD+. ATP + Nicotinamide D-ribonucleotide <=> Diphosphate + NAD+ (R00137, EC 2.7.7.18). Catalysed by nicotinate-nucleotide adenylyltransferase: nadD.
* NAD+ => NADP+. ATP + NAD+ <=> ADP + NADP+ (R00104, EC 2.7.1.23). Catalysed by NAD+ kinase: L0P85_03280, L0P85_15810.
* NAD+ => Nicotinamide. NAD+ + Histone N6-acetyl-L-lysine + H2O <=> Nicotinamide + Histone-L-lysine + O-Acetyl-ADP-ribose + H+ (R10633, EC 2.3.1.286). Catalysed by NAD-dependent protein deacetylase/lipoamidase: L0P85_12530.
* NAD+ => Nicotinamide. NAD+ + Protein N6-acetyl-L-lysine + H2O <=> Nicotinamide + Protein lysine + O-Acetyl-ADP-ribose + H+ (R10634, EC 2.3.1.286). Catalysed by NAD-dependent protein deacetylase/lipoamidase: L0P85_12530.
* Nicotinamide D-ribonucleotide => Nicotinamide-beta-riboside. Nicotinamide D-ribonucleotide + H2O <=> Nicotinamide-beta-riboside + Orthophosphate (R02323, EC 3.1.3.5). Catalysed by 5'/3'-nucleotidase: surE.
* Nicotinamide-beta-riboside <=> Nicotinamide. Nicotinamide-beta-riboside + Orthophosphate <=> Nicotinamide + alpha-D-Ribose 1-phosphate (R02294, EC 2.4.2.1). Catalysed by purine-nucleoside phosphorylase: L0P85_05020; purine-nucleoside phosphorylase: deoD.

## Modules complete in this genome
* NAD biosynthesis, aspartate => quinolinate => NAD (M00115)
